A KEGG organism pathway
Organism: Vulpes vulpes (red fox) (Eukaryotes > Animals > Mammals > Carnivora)
Projected from a reference pathway through KEGG orthologs, so not all of it need apply to this organism.

Genes:
* CD46 (112907132): membrane cofactor protein isoform X1 [K04007]
* 112912720: membrane cofactor protein-like [K04007]
* CD80 (112913461): T-lymphocyte activation antigen CD80 [K05412]
* CD86 (112913488): T-lymphocyte activation antigen CD86 isoform X1 [K05413]
* CXADR (112917660): coxsackievirus and adenovirus receptor [K06788]

The pathway described above: Virion - Adenovirus - Vulpes vulpes (red fox)
KEGG pathway vvp03267
Class: Genetic Information Processing > Information processing in viruses
